# Protein modification > acetylation > NatC N-terminal acetylase complex > catalytic component NAA30

Organism: Chenopodium quinoa
Source: MapMan bin assignment (PLAZA 5.0)

Genes assigned to this bin (2):
- AUR62037822
- LOC110702629 (N-alpha-acetyltransferase MAK3-like)

Identifier: 18.2.3.1
Parent bin: Protein modification > acetylation > NatC N-terminal acetylase complex
